L-homocysteine biosynthesis in Cyphellophora attinorum

Class: Amino-acid biosynthesis. Proteins placed by automatic annotation (unreviewed entries).

Sub-pathway: L-homocysteine from S-adenosyl-L-homocysteine
Step 1 of 1: adenosylhomocysteinase (EC 3.13.2.1). Genes: AB675_2320 (A0A0N0NRM1)
  S-adenosyl-L-homocysteine + H2O = L-homocysteine + adenosine [RHEA:21708]
